CTP biosynthesis via salvage pathway in Phyllostomus discolor

Class: Pyrimidine metabolism. Proteins placed by automatic annotation (unreviewed entries).

Sub-pathway: CTP from cytidine
Step 1 of 3: uridine/cytidine kinase (EC 2.7.1.48). Genes: UCKL1 (A0A6J2MMM1), UCK2 (A0A6J2N4B2)
  uridine + ATP = UMP + ADP + H(+) [RHEA:16825]
  cytidine + ATP = CMP + ADP + H(+) [RHEA:24674]
Step 1 of 3: uridine/cytidine kinase (EC 2.7.1.48). Genes: UCK1 (A0A6J2MIM6), UCKL1 (A0A6J2MRU2), LOC114504959 (A0A7E6CZV9)
  cytidine + ATP = CMP + ADP + H(+) [RHEA:24674]
  uridine + ATP = UMP + ADP + H(+) [RHEA:16825]
